Receptor: TNFRSF9
Organism: Ovis aries

Ligands in cell-cell communication lists:
ENSOARG00020038713: listed by ConnectomeDB2025; inferred from the human pair; PMID 13130507, 8088337, 9045669